Organism: Aquimarina intermedia. Proteins placed by automatic annotation (unreviewed entries).

Member: 3-hydroxyacyl-CoA dehydrogenase (EC 1.1.1.35). Genes: BD809_10881 (A0A5S5BWX0)
  a (3S)-3-hydroxyacyl-CoA + NAD(+) = a 3-oxoacyl-CoA + NADH + H(+) [RHEA:22432]

Pathway: fatty acid beta-oxidation (lipid metabolism) in Aquimarina intermedia.
